One subsystem of Haecon_GEMv0.2 (haecon-GEM), a genome-scale metabolic model of Haemonchus contortus: 5 reactions and 1 gene.

1. MAR09735
   [protein]-L-citrulline + H2O => [protein] + citrulline  (cytosol)

2. MAR07282
   [protein] + asparagine => [protein]-L-asparagine + H2O  (cytosol)

3. MAR07616
   [protein] + tyrosine => [protein]-L-tyrosine + H2O  (cytosol)

4. 3'-Phosphoadenylylsulfate:protein-tyrosine O-sulfotransferase, EC 2.8.2.20
   [protein]-L-tyrosine + PAPS <=> [protein]-tyrosine-O-sulfate + H+ + PAP  (cytosol)
   Genes: V3C99_002259

5. MAR07621
   [protein] + arginine => [protein]-L-arginine + H2O  (cytosol)

Subsystem: Protein modification